One subsystem of Gut microbiome atlas model msp_1326, a genome-scale metabolic model of unclassified Mitsuokella (metagenomic species pangenome msp_1326): 5 reactions.
The model file names no subsystems; reactions are grouped by the subsystem or pathway that their identifiers have in BiGG, VMH, KEGG or MetaCyc, so a group may be only a fragment of its pathway.

1. glutathione hydralase (periplasmic), EC 2.3.2.2, 3.4.11.4
   H2O + GSH <-> L-Glutamate + Cys-Gly  (cytosol)

2. membrane alanyl aminopeptidase, EC 3.4.11.2, 3.4.11.1, 3.4.11.23, 3.4.13.3
   H2O + Cys-Gly <-> Glycine + L-Cysteine  (cytosol)

3. S-adenosylmethioninamine:cadaverine 3-aminopropyltransferase, EC 2.5.1.16
   S-Adenosylmethioninamine + Cadaverine -> H+ + 5-Methylthioadenosine + Aminopropylcadaverine  (cytosol)

4. 2'-deoxyribonucleoside-diphosphate:tryparedoxin-disulfide, EC 1.17.4.1
   H2O + 2'-Deoxyribonucleoside diphosphate + Tryparedoxin disulfide -> 2 H+ + Ribonucleoside diphosphate + Tryparedoxin  (cytosol)

5. 2'-deoxyribonucleoside-diphosphate:trypanothione-disulfide, EC 1.17.4.1
   TSH + Ribonucleoside diphosphate -> H2O + TSST + 2'-Deoxyribonucleoside diphosphate  (cytosol)

Subsystem: Glutathione metabolism